Sulfur metabolism - Nostoc sp. CENA543
KEGG pathway noe00920
Organism: Nostoc sp. CENA543 (Prokaryotes > Bacteria > Cyanobacteriota > Nostoc)
The steps and any description are KEGG's general ones. This genome's genes are matched to them by orthology.
Class: Metabolism > Energy metabolism

Sulfur is an essential element for life and the metabolism of organic sulfur compounds plays an important role in the global sulfur cycle. Sulfur occurs in various oxidation states ranging from +6 in sulfate to -2 in sulfide (H2S). Sulfate reduction can occur in both an energy consuming assimilatory pathway and an energy producing dissimilatory pathway. The assimilatory pathway, which is found in a wide range of organisms, produces reduced sulfur compounds for the biosynthesis of S-containing amino acids and does not lead to direct excretion of sulfide. In the dissimilatory pathway, which is restricted to obligatory anaerobic bacterial and archaeal lineages, sulfate (or sulfur) is the terminal electron acceptor of the respiratory chain producing large quantities of inorganic sulfide. Both pathways start from the activation of sulfate by reaction with ATP to form adenylyl sulfate (APS). In the assimilatory pathway APS is converted to 3'-phosphoadenylyl sulfate (PAPS) and then reduced to sulfite, and sulfite is further reduced to sulfide by the assimilatory sulfite reductase. In the dissimilatory pathway APS is directly reduced to sulfite, and sulfite is further reduced to sulfide by the dissimilatory sulfite reductase. The capacity for oxidation of sulfur is quite widespread among bacteria and archaea, comprising phototrophs and chemolithoautotrophs. The SOX (sulfur-oxidation) system is a well-known sulfur oxidation pathway and is found in both photosynthetic and non-photosynthetic sulfur-oxidizing bacteria. Green sulfur bacteria and purple sulfur bacteria carry out anoxygenic photosynthesis with reduced sulfur compounds such as sulfide and elemental sulfur, as well as thiosulfate (in some species with the SOX system), as the electron donor for photoautotrophic growth. In some chemolithoautotrophic sulfur oxidizers (such as Thiobacillus denitrificans), it has been suggested that dissimilatory sulfur reduction enzymes operate in the reverse direction, forming a sulfur oxidation pathway from sulfite to APS and then to sulfate.

Assimilatory sulfate reduction, sulfate => H2S (module M00176, complete in this genome)
(1) Sulfate <=> Adenylyl sulfate. ATP + Sulfate <=> Diphosphate + Adenylyl sulfate (R00529, EC 2.7.7.4). Catalysed by sulfate adenylyltransferase: sat (CLI64_20685).
(2) Adenylyl sulfate => 3'-Phosphoadenylyl sulfate. ATP + Adenylyl sulfate <=> ADP + 3'-Phosphoadenylyl sulfate (R00509, EC 2.7.1.25). Catalysed by adenylylsulfate kinase: cysC (CLI64_14185).
(3) 3'-Phosphoadenylyl sulfate => Sulfite. Thioredoxin + 3'-Phosphoadenylyl sulfate <=> Thioredoxin disulfide + Sulfite + Adenosine 3',5'-bisphosphate (R02021, EC 1.8.4.8). Catalysed by phosphoadenosine phosphosulfate reductase: CLI64_13475.
(4) Sulfite <=> Hydrogen sulfide. Hydrogen sulfide + 6 Oxidized ferredoxin + 3 H2O <=> Sulfite + 6 Reduced ferredoxin + 6 H+ (R00859, EC 1.8.7.1). Catalysed by sulfite reductase (ferredoxin): CLI64_27525.

Cysteine biosynthesis, serine => cysteine (module M00021, complete in this genome)
(1) L-Serine => O-Acetyl-L-serine. L-Serine + Acetyl-CoA <=> O-Acetyl-L-serine + CoA (R00586, EC 2.3.1.30). Catalysed by serine O-acetyltransferase: cysE (CLI64_00200), cysE (CLI64_07565), CLI64_17370, cysE (CLI64_19000).
(2) O-Acetyl-L-serine + Hydrogen sulfide => L-Cysteine. O-Acetyl-L-serine + Hydrogen sulfide <=> L-Cysteine + Acetate (R00897, EC 2.5.1.47). Catalysed by cysteine synthase: CLI64_04685, cysK (CLI64_18790), cysK (CLI64_19715), cysK (CLI64_25305).

Further reactions
Sulfate <=> Adenylyl sulfate. ADP + Sulfate <=> Orthophosphate + Adenylyl sulfate (R00530, EC 2.7.7.5). Catalysed by sulfate adenylyltransferase (ADP) / ATP adenylyltransferase: CLI64_20425.
3'-Phosphoadenylyl sulfate => Adenylyl sulfate. 3'-Phosphoadenylyl sulfate + H2O <=> Adenylyl sulfate + Orthophosphate (R00508, EC 3.1.3.7). Catalysed by 3'(2'), 5'-bisphosphate nucleotidase: CLI64_11920.
Hydrogen sulfide => Polysulfide. n Hydrogen sulfide + n Quinone <=> Polysulfide + n Hydroquinone (R10152, EC 1.8.5.4). Catalysed by sulfide:quinone oxidoreductase: CLI64_24375.
S-Sulfanylglutathione => Sulfite. S-Sulfanylglutathione + Oxygen + H2O <=> Glutathione + Sulfite (R08678, EC 1.13.11.18). Catalysed by sulfur dioxygenase: CLI64_06910.
Thiosulfate => Sulfite. Thiosulfate + Cyanide ion <=> Sulfite + Thiocyanate (R01931, EC 2.8.1.1). Catalysed by thiosulfate/3-mercaptopyruvate sulfurtransferase: CLI64_14355, CLI64_15510, CLI64_17875, CLI64_18810.
L-Homoserine => O-Succinyl-L-homoserine. Succinyl-CoA + L-Homoserine <=> CoA + O-Succinyl-L-homoserine (R01777, EC 2.3.1.46). Catalysed by homoserine O-acetyltransferase/O-succinyltransferase: metX (CLI64_17850).
Alkanesulfonate => Sulfite. Alkanesulfonate + Reduced FMN + Oxygen <=> Aldehyde + FMN + Sulfite + H2O (R07210, EC 1.14.14.5). Catalysed by FMN reductase: ssuE (CLI64_17825); alkanesulfonate monooxygenase: ssuD (CLI64_17820).
Methanesulfonic acid => Sulfite. Methanesulfonic acid + Reduced FMN + Oxygen <=> FMN + Sulfite + H2O + Formaldehyde (R10206, EC 1.14.14.34, 1.14.14.5). Catalysed by FMN reductase: ssuE; alkanesulfonate monooxygenase: ssuD.

Other genes on the map
CLI64_03575: sulfate-binding protein [K23163]
cysW (CLI64_05115): sulfate ABC transporter permease subunit CysW [K02047]
cysT (CLI64_05120): sulfate ABC transporter permease subunit CysT [K02046]
CLI64_05125: sulfate-binding protein [K23163]
CLI64_05130: sulfate-binding protein [K23163]
ssuB (CLI64_15065): aliphatic sulfonate ABC transporter ATP-binding protein [K15555; EC 7.6.2.14]
ssuC (CLI64_15070): alkanesulfonate transporter permease subunit [K15554]
CLI64_15080: sulfonate ABC transporter substrate-binding protein [K15553]
CLI64_15090: sulfonate ABC transporter substrate-binding protein [K15553]
CLI64_17805: aliphatic sulfonate ABC transporter substrate-binding protein [K15553]
CLI64_17830: hypothetical protein [K15554]
CLI64_17835: mannosyltransferase [K15555; EC 7.6.2.14]
CLI64_17840: hypothetical protein [K15553]
CLI64_17940: aliphatic sulfonate ABC transporter substrate-binding protein [K15553]
CLI64_18035: aliphatic sulfonate ABC transporter substrate-binding protein [K15553]
CLI64_23690: sulfate ABC transporter ATP-binding protein [K02045; EC 7.3.2.3]

Compounds on the reference map, across all species
Acetate; Succinate; 3'-Phosphoadenylyl sulfate; Adenosine 3',5'-bisphosphate; Sulfate; L-Serine; L-Methionine; Acetaldehyde; Sulfur; Sulfite; L-Cysteine; L-Homocysteine; Adenylyl sulfate; Taurine; L-Homoserine; Hydrogen sulfide; Thiosulfate; Methanethiol; Acrylic acid; Dimethyl sulfide; Propenoyl-CoA; O-Acetyl-L-serine; 3-Hydroxypropanoate; O-Succinyl-L-homoserine; 4-Methylthio-2-oxobutanoic acid; Trithionate; Tetrathionate; S-Methyl-L-methionine; 2-(Methylthio)ethanesulfonate; S,S-Dimethyl-beta-propiothetin; 3-(Methylthio)propanoate; Dimethyl sulfone; Dimethyl sulfoxide; Methanesulfonic acid; Alkanesulfonate; S-Sulfanylglutathione; Polysulfide; 3-(Methylthio)propanoyl-CoA; 3-(Methylthio)acryloyl-CoA; (2R)-2-Hydroxy-4-(methylsulfanyl)butanoate; (2R)-4-(Dimethylsulfaniumyl)-2-hydroxybutanoate; Protein-trisulfide; 3-Aminopropyl(dimethyl)sulfanium; 3-Dimethylsulfoniopropionaldehyde

Modules complete in this genome
Cysteine biosynthesis, serine => cysteine (M00021)
Assimilatory sulfate reduction, sulfate => H2S (M00176)

Related pathways
Glycine, serine and threonine metabolism; Cysteine and methionine metabolism; Propanoate metabolism; Methane metabolism; Other carbon fixation pathways
